C5-Branched dibasic acid metabolism - Brevibacterium sp. CS2
KEGG pathway bri00660
Organism: Brevibacterium sp. CS2 (Prokaryotes > Bacteria > Actinomycetota > Brevibacterium)
Projected from a reference pathway through KEGG orthologs, so not all of it need apply to this organism.
Class: Metabolism > Carbohydrate metabolism

Isoleucine biosynthesis, pyruvate => 2-oxobutanoate (module M00535, partly present):
1) Pyruvate => (R)-2-Methylmalate. Reaction R07399. No gene is listed for this step.
2) (R)-2-Methylmalate <=> 2-Methylmaleate. (R)-2-Methylmalate <=> 2-Methylmaleate + H2O (R03896, EC 4.2.1.35). Catalysed by 3-isopropylmalate/(R)-2-methylmalate dehydratase large subunit: leuC (FDF13_13950); 3-isopropylmalate/(R)-2-methylmalate dehydratase small subunit: leuD (FDF13_13945).
3) 2-Methylmaleate <=> D-erythro-3-Methylmalate. 2-Methylmaleate + H2O <=> D-erythro-3-Methylmalate (R03898, EC 4.2.1.35). Catalysed by 3-isopropylmalate/(R)-2-methylmalate dehydratase large subunit: leuC; 3-isopropylmalate/(R)-2-methylmalate dehydratase small subunit: leuD.
4) D-erythro-3-Methylmalate <=> 2-Oxobutanoate. 2-Oxobutanoate + CO2 + NADH + H+ <=> D-erythro-3-Methylmalate + NAD+ (R00994, EC 1.1.1.85). Catalysed by 3-isopropylmalate dehydrogenase: FDF13_14045.

Further reactions:
  Pyruvate => (S)-2-Acetolactate. (S)-2-Acetolactate + CO2 <=> 2 Pyruvate (R00226, EC 2.2.1.6). Catalysed by acetolactate synthase I/II/III large subunit: FDF13_02910, FDF13_05745, FDF13_07385, FDF13_10385, FDF13_14085; acetolactate synthase I/III small subunit: ilvN (FDF13_14080).
  Itaconate <=> Itaconyl-CoA. ATP + Itaconate + CoA <=> ADP + Orthophosphate + Itaconyl-CoA (R02404, EC 6.2.1.5). Catalysed by succinyl-CoA synthetase alpha subunit: sucD (FDF13_00120); succinyl-CoA synthetase beta subunit: sucC (FDF13_00125).
  Itaconyl-CoA <=> Itaconate. Succinyl-CoA + Itaconate <=> Succinate + Itaconyl-CoA (R02407, EC 2.8.3.-). Catalysed by itaconate CoA-transferase: FDF13_04885.
  (S)-2-Methylmalate <=> (3S)-Citramalyl-CoA. Succinyl-CoA + (S)-2-Methylmalate <=> Succinate + (3S)-Citramalyl-CoA (R03154, EC 2.8.3.22). Catalysed by itaconate CoA-transferase: FDF13_04885.
